Pathway: Integrated stress response (ISR) signaling pathway - Paenibacillus lautus
KEGG pathway plw04156
Organism: Paenibacillus lautus (Prokaryotes > Bacteria > Bacilli > Paenibacillus)
Derived from the reference map by orthology, which does not show that the pathway is active here.
Class: Cellular Processes > Cell growth and death

[Genes]
* htpG (D5F53_23575): molecular chaperone HtpG [K04079]
* D5F53_02435: tRNA-Met [K14230]
* D5F53_20370: tRNA-Met [K14230]
* D5F53_20375: tRNA-Met [K14230]
* D5F53_21900: tRNA-Met [K14230]
* D5F53_28905: tRNA-Met [K14230]
* dnaK (D5F53_20955): molecular chaperone DnaK [K04043]
* groL (D5F53_03505): chaperonin GroEL [K04077; EC 5.6.1.7]
